Organism: Xylophilus rhododendri. Proteins placed by automatic annotation (unreviewed entries).

Other members. Genes: nirB (GT347_21485, A0A857JBH7)

Pathway: nitrate reduction (assimilation) (nitrogen metabolism) in Xylophilus rhododendri.
